# Amino acid metabolism > biosynthesis > aspartate family > asparagine

Organism: Oryza sativa ssp. indica
Source: MapMan bin assignment (PLAZA 5.0)

Amino acid metabolism > biosynthesis > aspartate family > asparagine > glutamine-dependent asparagine synthetase (2):
- OsR498G0305736400.01
- OsR498G0612059400.01

Amino acid metabolism > biosynthesis > aspartate family > asparagine > L-asparaginase (2):
OsR498G0306500800.01, OsR498G0409393500.01

Amino acid metabolism > biosynthesis > aspartate family > asparagine > asparagine aminotransaminase (1):
OsR498G0816409800.01

Amino acid metabolism > biosynthesis > aspartate family > asparagine > omega-amidase (2):
OsR498G0305315100.01, OsR498G0611817500.01

Identifier: 4.1.2.1
Parent bin: Amino acid metabolism > biosynthesis > aspartate family
Child terms with annotated genes: Amino acid metabolism > biosynthesis > aspartate family > asparagine > glutamine-dependent asparagine synthetase (2); Amino acid metabolism > biosynthesis > aspartate family > asparagine > L-asparaginase (2); Amino acid metabolism > biosynthesis > aspartate family > asparagine > asparagine aminotransaminase (1); Amino acid metabolism > biosynthesis > aspartate family > asparagine > omega-amidase (2)
